A KEGG organism pathway
Organism: Hyphomicrobium nitrativorans (Prokaryotes > Bacteria > Alphaproteobacteria > Hyphomicrobium)
The steps and any description are KEGG's general ones. This genome's genes are matched to them by orthology.

Reactions
  Propenoyl-CoA <=> 3-Hydroxypropionyl-CoA. 3-Hydroxypropionyl-CoA <=> Propenoyl-CoA + H2O (R03045, EC 4.2.1.17). Catalysed by enoyl-CoA hydratase: W911_00745; 3-hydroxyacyl-CoA dehydrogenase / enoyl-CoA hydratase / 3-hydroxybutyryl-CoA epimerase: W911_11555.
  3-Oxopropanoate => Acetyl-CoA. 3-Oxopropanoate + CoA + NAD+ <=> Acetyl-CoA + CO2 + NADH + H+ (R00705, EC 1.2.1.18, 1.2.1.27). Catalysed by malonate-semialdehyde dehydrogenase (acetylating) / methylmalonate-semialdehyde dehydrogenase: W911_10415.
  3-Oxopropanoate => Acetyl-CoA. 3-Oxopropanoate + CoA + NADP+ <=> Acetyl-CoA + CO2 + NADPH + H+ (R00706, EC 1.2.1.18). Catalysed by malonate-semialdehyde dehydrogenase (acetylating) / methylmalonate-semialdehyde dehydrogenase: W911_10415.
  3-Oxopropanoate <=> beta-Alanine. L-Alanine + 3-Oxopropanoate <=> Pyruvate + beta-Alanine (R00907, EC 2.6.1.18). Catalysed by beta-alanine--pyruvate transaminase: W911_10420.
  beta-Alanine <=> 3-Oxopropanoate. beta-Alanine + 2-Oxoglutarate <=> 3-Oxopropanoate + L-Glutamate (R00908, EC 2.6.1.19). Catalysed by 4-aminobutyrate aminotransferase: W911_10425.
  beta-Alanine => Pantothenate. ATP + (R)-Pantoate + beta-Alanine <=> AMP + Diphosphate + Pantothenate (R02473, EC 6.3.2.1). Catalysed by pantoate--beta-alanine ligase: W911_15105.
  3-Aminopropanal => beta-Alanine. 3-Aminopropanal + NAD+ + H2O <=> beta-Alanine + NADH + H+ (R00904, EC 1.2.1.3). Catalysed by aldehyde dehydrogenase (NAD+): W911_11700.
  4-Aminobutyraldehyde => 4-Aminobutanoate. 4-Aminobutyraldehyde + NAD+ + H2O <=> 4-Aminobutanoate + NADH + H+ (R02549, EC 1.2.1.3). Catalysed by aldehyde dehydrogenase (NAD+): W911_11700.

Name of this pathway: beta-Alanine metabolism - Hyphomicrobium nitrativorans
KEGG pathway hni00410
Class: Metabolism > Metabolism of other amino acids
